Malonyl-CoA biosynthesis in Paenibacillus sacheonensis

Class: Lipid metabolism. Proteins placed by automatic annotation (unreviewed entries).

Sub-pathway: malonyl-CoA from acetyl-CoA
Step 1 of 1: biotin carboxylase (EC 6.3.4.14). Genes: accC (GT003_08050, A0A7X4YMB5)
  N(6)-biotinyl-L-lysyl-[protein] + hydrogencarbonate + ATP = N(6)-carboxybiotinyl-L-lysyl-[protein] + ADP + phosphate + H(+) [RHEA:13501]
Step 1 of 1: acetyl-CoA carboxytransferase (EC 2.1.3.15). Genes: accD (GT003_11690, A0A7X4YNN1), accA (GT003_11685, A0A7X4YQD4)
  N(6)-carboxybiotinyl-L-lysyl-[protein] + acetyl-CoA = N(6)-biotinyl-L-lysyl-[protein] + malonyl-CoA [RHEA:54728]
